MapMan bin: Lipid metabolism > lipid degradation > fatty acid degradation > glyoxylate cycle > isocitrate lyase
Species: Capsicum annuum
Database: MapMan bin assignment (PLAZA 5.0)
Identifier: 5.7.3.6.3
Parent bin: Lipid metabolism > lipid degradation > fatty acid degradation > glyoxylate cycle

Genes assigned to this bin (1):
- CAN.G921.14
